trans-zeatin biosynthesis

Organism: Cucumis melo
Source: MuskmelonCyc enzyme list, placed on PMN pathways by enzyme name (computationally predicted pathway/genome database)

Identifier: PWY-2681
Synonyms: trans-cytokinin biosynthesis; AMP-dependent cytokinin biosynthesis
Pathway class: Cytokinin Biosynthesis
Evidence in the reference record: computational

Summary (from the reference record of this pathway):
General Background Cytokinins play important physiological roles in plants, from promotion of cell division, to release of lateral buds from apical dominance or delay of senescence. Although their biological activity, signal transduction and metabolism have long been studied, much remains to be uncovered of their genetics and biosynthesis [PMID 11337393]. The natural cytokinins are adenine derivatives and can be classified by the configuration of their N6-side chain as either isoprenoid or aromatic cytokinins. The most prevalent cytokinins by far are those with an unsaturated isoprenoid side chain, and in particular those with a trans-hydroxylated N6-side chain, such as trans-zeatin and its derivatives. In terms of biological activity, it would seem that, at least in the plant Arabidopsis thaliana, two cytokinin species: trans-zeatin (tZ) and N6-dimethylallyladenine (iP), are considered to be active forms. By contrast, cis-zeatin (cZ) exhibits only low or no activity in this plant. It has been suggested that cis-zeatin might contribute to the synthesis of trans-zeatin through interconversion by a zeatin cis-trans-isomerase [PMID 12231873]. The biosynthesis of cis-zeatin is described in cis-zeatin biosynthesis. Multiple routes have been proposed for the biosynthesis of trans-zeatin. One pathway is described here. A second, tRNA pathway has been proposed based on the discovery that some tRNA molecules contain an isopentenyl adenosine (iPA) residue at the site adjacent to the anticodon [PMID 402938]. The modification is catalyzed by an enzyme that has been identified in various organisms including Escherichia coli [PMID 4346747], Saccharomyces cerevisiae [PMID 4311031], Lactobacillus acidophilus [PMID 809333], Homo sapiens [PMID 11111046] and Zea mays [PMID 342386]. About This Pathway The pathway thought to produce the majority of de novo cytokinins utilizes dimethylallyl diphosphate and AMP, ADP or ATP as substrates, and proceeds via the intermediate N6-(Δ2-isopentenyl)-adenosine 5'-monophosphate. The isopentenyl group of dimethylallyl diphosphate is transferred to the N6 of AMP, ADP or ATP, resulting in the production of N6-(Δ2-isopentenyl)-adenosine 5'-monophosphate, N6-(Δ2-isopentenyl)-adenosine 5'-diphosphate and N6-(Δ2-isopentenyl)-adenosine 5'-triphosphate, respectively. These reactions are catalyzed by a single enzyme, adenylate isopentenyltransferase. In Arabidopsis thaliana seven IPT genes have been identified [PMID 11313355, 11479373, 12734720]. It has been shown that an enzyme encoded by the LOG gene removes the phosphoribosyl group from N6-(Δ2-isopentenyl)-adenosine 5'-monophosphate, producing N6-dimethylallyladenine, which can be converted to the active trans-zeatin by a single hydroxylation reaction [PMID 17287810]. In addition, another hydroxylase in known to act on N6-(Δ2-isopentenyl)-adenosine 5'-monophosphate, N6-(Δ2-isopentenyl)-adenosine 5'-diphosphate and N6-(Δ2-isopentenyl)-adenosine 5'-triphosphate, converting them to trans-zeatin ribosides [PMID 15280363]. Following the removal of the phosphate groups from the di- and tri-phosphate forms, the product, trans-zeatin riboside monophosphate, is converted to the active form by the LOG-encoded phosphoribohydrolase [PMID 17287810]. Two possible sources exist for the prenyl group: the mevalonate pathway (MVA) and the methylerythritol phosphate pathway (MEP). In Arabidopsis thaliana, the plastidic MEP pathway is at the origin of the trans-zeatin species, whereas the cis-zeatin derivatives use the cytosolic MVA pathway [PMID 14726522].

Reactions in order:
1. H+ + prenyl diphosphate + ATP => N6-(Δ2-isopentenyl)-adenosine 5'-triphosphate + diphosphate (EC 2.5.1.112; RXN-4303)
   enzyme: dimethylallyl-diphosphate:ATP dimethylallyltransferase, encoded by MELO3C012255.2, MELO3C012565.2, MELO3C015852.2, MELO3C011541.2, MELO3C021401.2, MELO3C006571.2
2. N6-(Δ2-isopentenyl)-adenosine 5'-triphosphate + dioxygen + a reduced [NADPH-hemoprotein reductase] => trans-zeatin riboside triphosphate + an oxidized [NADPH-hemoprotein reductase] + H2O (EC 1.14.14; RXN-4304)
   enzyme: isopentenyladenosine-5'-triphosphate-hydroxylase, encoded by MELO3C023796.2, MELO3C022098.2, MELO3C006916.2
3. trans-zeatin riboside triphosphate + H2O => 2 H+ + trans-zeatin riboside diphosphate + phosphate (RXN-4310)
   no enzyme is linked to this step in the database
4. prenyl diphosphate + ADP => N6-(Δ2-isopentenyl)-adenosine 5'-diphosphate + diphosphate (EC 2.5.1.112; RXN-4305)
   enzyme: dimethylallyl-diphosphate:ADP dimethylallyltransferase, encoded by MELO3C012255.2, MELO3C012565.2, MELO3C015852.2, MELO3C011541.2, MELO3C021401.2, MELO3C006571.2
5. N6-(Δ2-isopentenyl)-adenosine 5'-diphosphate + dioxygen + a reduced [NADPH-hemoprotein reductase] => trans-zeatin riboside diphosphate + an oxidized [NADPH-hemoprotein reductase] + H2O (EC 1.14.14; RXN-4306)
   enzyme: isopentenyladenosine-5'-diphosphate-hydroxylase, encoded by MELO3C023796.2, MELO3C022098.2, MELO3C006916.2
6. trans-zeatin riboside diphosphate + H2O => H+ + trans-zeatin riboside monophosphate + phosphate (RXN-4312)
   no enzyme is linked to this step in the database
   follows step 3
7. prenyl diphosphate + AMP => N6-(Δ2-isopentenyl)-adenosine 5'-monophosphate + diphosphate (EC 2.5.1.27; RXN-4307)
   enzyme: dimethylallyl-diphosphate:AMP dimethylallyltransferase, encoded by MELO3C012255.2, MELO3C012565.2, MELO3C015852.2, MELO3C011541.2, MELO3C021401.2, MELO3C006571.2
8. N6-(Δ2-isopentenyl)-adenosine 5'-monophosphate + dioxygen + a reduced [NADPH-hemoprotein reductase] => trans-zeatin riboside monophosphate + an oxidized [NADPH-hemoprotein reductase] + H2O (EC 1.14.14; RXN-4308)
   enzyme: N6-(dimethylallyl)adenosine 5'-phosphate-hydroxylase, encoded by MELO3C023796.2, MELO3C022098.2, MELO3C006916.2
9. trans-zeatin riboside monophosphate + H2O => trans-zeatin + D-ribofuranose 5-phosphate (RXN-4314)
   enzyme: trans-zeatin riboside monophosphate phosphoribohydrolase, encoded by MELO3C016881.2, MELO3C014235.2, MELO3C013288.2, MELO3C023557.2, MELO3C013644.2, MELO3C025780.2, MELO3C026548.2, MELO3C011000.2, MELO3C003761.2, MELO3C009521.2, MELO3C009342.2
   follows step 6
10. N6-(Δ2-isopentenyl)-adenosine 5'-monophosphate + H2O => D-ribofuranose 5-phosphate + N6-dimethylallyladenine (EC 3.2.2; RXN-4313)
   no enzyme is linked to this step in the database
   follows step 7
11. N6-dimethylallyladenine + H2O + an oxidized electron carrier => trans-zeatin + a reduced two electron carrier (RXN-4317)
   no enzyme is linked to this step in the database

Genes (20): MELO3C012255.2, MELO3C012565.2, MELO3C015852.2, MELO3C011541.2, MELO3C021401.2, MELO3C006571.2, MELO3C023796.2, MELO3C022098.2, MELO3C006916.2, MELO3C016881.2, MELO3C014235.2, MELO3C013288.2, MELO3C023557.2, MELO3C013644.2, MELO3C025780.2, MELO3C026548.2, MELO3C011000.2, MELO3C003761.2, MELO3C009521.2, MELO3C009342.2
